Organism: Yoonia maricola. Proteins placed by automatic annotation (unreviewed entries).

Member: anhydro-N-acetylmuramic acid kinase (EC 2.7.1.170). Genes: anmK (BC777_0458, A0A2M8WL76)
  1,6-anhydro-N-acetyl-beta-muramate + ATP + H2O = N-acetyl-D-muramate 6-phosphate + ADP + H(+) [RHEA:24952]

Pathway: 1,6-anhydro-N-acetylmuramate degradation (amino-sugar metabolism) in Yoonia maricola.
